One subsystem of EMBL GEMs Erwinia teleogrylli SCU B244, a genome-scale metabolic model of Erwinia teleogrylli SCU B244: 12 reactions and 23 genes.
The model file names no subsystems; reactions are grouped by the subsystem or pathway that their identifiers have in BiGG, VMH, KEGG or MetaCyc, so a group may be only a fragment of its pathway.

1. Glucose 6-phosphate dehydrogenase, EC 1.1.1.49
   D-Glucose 6-phosphate + NADP+ <-> 6-phospho-D-glucono-1,5-lactone + H+ + NADPH  (cytosol)
   Genes: WP_058912078.1

2. 6-phosphogluconolactonase, EC 3.1.1.31
   6-phospho-D-glucono-1,5-lactone + H2O -> 6-Phospho-D-gluconate + H+  (cytosol)
   Genes: WP_058912587.1 or WP_058913619.1

3. 6-phosphogluconate dehydratase, EC 4.2.1.12
   6-Phospho-D-gluconate -> 2-Dehydro-3-deoxy-D-gluconate 6-phosphate + H2O  (cytosol)
   Genes: WP_058912077.1

4. 2-dehydro-3-deoxy-phosphogluconate aldolase, EC 4.1.2.55
   2-Dehydro-3-deoxy-D-gluconate 6-phosphate -> Glyceraldehyde 3-phosphate + Pyruvate  (cytosol)
   Genes: WP_058912076.1

5. Transaldolase, EC 2.2.1.2
   Glyceraldehyde 3-phosphate + Sedoheptulose 7-phosphate <-> D-Erythrose 4-phosphate + D-Fructose 6-phosphate  (cytosol)
   Genes: WP_058910200.1 or WP_058912172.1 or WP_058912647.1

6. Sedoheptulose 1,7-bisphosphate D-glyceraldehyde-3-phosphate-lyase, EC 4.1.2.13
   Sedoheptulose 1,7-bisphosphate <-> Dihydroxyacetone phosphate + D-Erythrose 4-phosphate  (cytosol)
   Genes: WP_058911057.1

7. Transketolase, EC 2.2.1.1
   D-Erythrose 4-phosphate + D-Xylulose 5-phosphate <-> D-Fructose 6-phosphate + Glyceraldehyde 3-phosphate  (cytosol)
   Genes: WP_058911047.1 or WP_058912646.1 or (WP_058910427.1 and WP_058910752.1) or (WP_058910518.1 and WP_058910519.1) or (WP_058913088.1 and WP_058914479.1)

8. Transketolase, EC 2.2.1.1
   Alpha-D-Ribose 5-phosphate + D-Xylulose 5-phosphate <-> Glyceraldehyde 3-phosphate + Sedoheptulose 7-phosphate  (cytosol)
   Genes: WP_058911047.1 or WP_058912646.1 or (WP_058910427.1 and WP_058910752.1) or (WP_058910518.1 and WP_058910519.1) or (WP_058913088.1 and WP_058914479.1)

9. Phosphofructokinase (s7p), EC 2.7.1.11
   ATP + Sedoheptulose 7-phosphate -> ADP + H+ + Sedoheptulose 1,7-bisphosphate  (cytosol)
   Genes: WP_058913680.1

10. Phosphogluconate dehydrogenase, EC 1.1.1.44
   6-Phospho-D-gluconate + NADP+ -> CO2 + NADPH + D-Ribulose 5-phosphate  (cytosol)
   Genes: WP_058914171.1

11. Ribulose 5-phosphate 3-epimerase, EC 5.1.3.1
   D-Ribulose 5-phosphate <-> D-Xylulose 5-phosphate  (cytosol)
   Genes: WP_058910370.1 or WP_058911380.1

12. Ribose-5-phosphate isomerase, EC 5.3.1.6
   Alpha-D-Ribose 5-phosphate <-> D-Ribulose 5-phosphate  (cytosol)
   Genes: WP_058911090.1 or WP_058911385.1

Genes: WP_058912076.1, WP_058912077.1, WP_058911057.1, WP_058912078.1, WP_058914171.1, WP_058913680.1, WP_058912587.1, WP_058913619.1, WP_058910370.1, WP_058911380.1, WP_058911090.1, WP_058911385.1, WP_058910200.1, WP_058912172.1, WP_058912647.1, WP_058911047.1, WP_058912646.1, WP_058910427.1, WP_058910752.1, WP_058910518.1, WP_058910519.1, WP_058913088.1, WP_058914479.1

Subsystem: Pentose phosphate pathway